Exopolysaccharide biosynthesis - Anaerolinea thermophila
KEGG pathway atm00543
Organism: Anaerolinea thermophila (Prokaryotes > Bacteria > Chloroflexota > Anaerolinea)
Derived from the reference map by orthology, which does not show that the pathway is active here.
Class: Metabolism > Glycan biosynthesis and metabolism

Extracellular polysaccharides or exopolysaccharides (EPS) are diverse macromolecules synthesized by microorganisms and secreted into the surrounding environment. Major parts of biofilms for bacterial communities are formed by exopolysaccharides, such as colonic acid, alginate, Psl polysaccharide, poly-N-acetyl-glucosamine and vibrio polysaccharide. Other examples of EPSs include amylovoran and stewartan in plant-pathogenic bacteria, as well as industrially used xanthan.

## Genes
* ANT_09300: hypothetical protein [K11937]
* cysE (ANT_03930): serine acetyltransferase [K00640; EC 2.3.1.30]
